N-acetylneuraminate degradation in Alloscardovia omnicolens F0580

Class: Amino-sugar metabolism. Proteins placed by automatic annotation (unreviewed entries).

Sub-pathway: D-fructose 6-phosphate from N-acetylneuraminate
Step 3 of 5: N-acylglucosamine-6-phosphate 2-epimerase (EC 5.1.3.9). Genes: nanE (HMPREF9244_00260, U1SMB7)
  an N-acyl-D-glucosamine 6-phosphate = an N-acyl-D-mannosamine 6-phosphate [RHEA:23932]
Step 5 of 5: glucosamine-6-phosphate deaminase (EC 3.5.99.6). Genes: nagB (HMPREF9244_00255, U1SMA9)
  alpha-D-glucosamine 6-phosphate + H2O = beta-D-fructose 6-phosphate + NH4(+) [RHEA:12172]
